Coenzyme metabolism > chlorophyll metabolism > chlorophyll biosynthesis > magnesium-chelatase complex > component CHLH
Gossypium hirsutum, MapMan bin assignment (PLAZA 5.0)

Identifier: 7.13.1.1.2
Parent bin: Coenzyme metabolism > chlorophyll metabolism > chlorophyll biosynthesis > magnesium-chelatase complex

Genes assigned to this bin (2):
- Gohir.A09G122100
- Gohir.D09G118200
